# Alanine, aspartate and glutamate metabolism - Anaerococcus obesiensis
KEGG pathway aob00250
Organism: Anaerococcus obesiensis (Prokaryotes > Bacteria > other Bacillota > Anaerococcus)
Genes are placed on KEGG's reference pathway by orthology. The organism may not use every step.
Class: Metabolism > Amino acid metabolism

## Reactions
* L-Glutamate <=> Ammonia + 2-Oxoglutarate. L-Glutamate + NAD+ + H2O <=> 2-Oxoglutarate + Ammonia + NADH + H+ (R00243, EC 1.4.1.2). Catalysed by glutamate dehydrogenase: I6H46_01255.
* L-Glutamate <=> Ammonia + 2-Oxoglutarate. L-Glutamate + NADP+ + H2O <=> 2-Oxoglutarate + Ammonia + NADPH + H+ (R00248, EC 1.4.1.13). Catalysed by glutamate synthase (NADPH) small chain: gltA (I6H46_05600).
* L-Glutamine + 2-Oxoglutarate => L-Glutamate. 2 L-Glutamate + NADP+ <=> L-Glutamine + 2-Oxoglutarate + NADPH + H+ (R00114, EC 1.4.1.13). Catalysed by glutamate synthase (NADPH) small chain: gltA.
* L-Glutamate => L-Glutamine. ATP + L-Glutamate + Ammonia <=> ADP + Orthophosphate + L-Glutamine (R00253, EC 6.3.1.2). Catalysed by glutamine synthetase: I6H46_01245.
* L-Glutamine => Ammonia + L-Glutamate. L-Glutamine + H2O <=> L-Glutamate + Ammonia (R00256, EC 3.5.1.2). Catalysed by glutaminase: glsA (I6H46_01240).
* L-Glutamine => D-Glucosamine 6-phosphate. L-Glutamine + D-Fructose 6-phosphate <=> L-Glutamate + D-Glucosamine 6-phosphate (R00768, EC 2.6.1.16). Catalysed by glutamine---fructose-6-phosphate transaminase (isomerizing): glmS (I6H46_04120).
* L-Glutamine => 5-Phosphoribosylamine. 5-Phosphoribosylamine + Diphosphate + L-Glutamate <=> L-Glutamine + 5-Phospho-alpha-D-ribose 1-diphosphate + H2O (R01072, EC 2.4.2.14). Catalysed by amidophosphoribosyltransferase: I6H46_05480.
* Pyruvate => L-Alanine. L-Alanine + NAD+ + H2O <=> Pyruvate + Ammonia + NADH + H+ (R00396, EC 1.4.1.1). Catalysed by alanine dehydrogenase: ald (I6H46_00790).
* L-Aspartate => L-Asparagine. ATP + L-Aspartate + Ammonia <=> AMP + Diphosphate + L-Asparagine (R00483, EC 6.3.1.1). Catalysed by aspartate--ammonia ligase: I6H46_05365.
* L-Aspartate => Fumarate. L-Aspartate <=> Fumarate + Ammonia (R00490, EC 4.3.1.1). Catalysed by aspartate ammonia-lyase: I6H46_00660.
* L-Aspartate <=> D-Aspartate (R00491, EC 5.1.1.13). Catalysed by aspartate racemase: I6H46_00650.
* L-Aspartate => N-Carbamoyl-L-aspartate. Carbamoyl phosphate + L-Aspartate <=> Orthophosphate + N-Carbamoyl-L-aspartate (R01397, EC 2.1.3.2). Catalysed by aspartate carbamoyltransferase catalytic subunit: pyrB (I6H46_08420); aspartate carbamoyltransferase regulatory subunit: I6H46_08415.
